(R)-pantothenate biosynthesis in Paenibacillus beijingensis

Class: Cofactor biosynthesis. Proteins placed by automatic annotation (unreviewed entries).

Sub-pathway: (R)-pantoate from 3-methyl-2-oxobutanoate
Step 1 of 2: 3-methyl-2-oxobutanoate hydroxymethyltransferase (EC 2.1.2.11). Genes: panB (VN24_24555, A0A0D5NPQ9)
  (6R)-5,10-methylene-5,6,7,8-tetrahydrofolate + 3-methyl-2-oxobutanoate + H2O = 2-dehydropantoate + (6S)-5,6,7,8-tetrahydrofolate [RHEA:11824]
Step 2 of 2: 2-dehydropantoate 2-reductase (EC 1.1.1.169). Genes: VN24_19515 (A0A0D5NMG8), VN24_18185 (A0A0D5NMK6)
  (R)-pantoate + NADP(+) = 2-dehydropantoate + NADPH + H(+) [RHEA:16233]

Sub-pathway: beta-alanine from L-aspartate
Step 1 of 1: aspartate 1-decarboxylase (EC 4.1.1.11). Genes: panD (VN24_24545, A0A0D5NPB8)
  L-aspartate + H(+) = beta-alanine + CO2 [RHEA:19497]

Sub-pathway: (R)-pantothenate from (R)-pantoate and beta-alanine
Step 1 of 1: pantoate--beta-alanine ligase (AMP-forming) (EC 6.3.2.1). Genes: panC (VN24_24550, A0A0D5NRP2)
  (R)-pantoate + beta-alanine + ATP = (R)-pantothenate + AMP + diphosphate + H(+) [RHEA:10912]
